Acylcarnitine 3-Hydroxytetradeca-8,10,12-trienoylcarnitine (SMP0124202, PW125658)

Organism: Homo sapiens
Category: Metabolite Pathway / Metabolic

Summary:
3-Hydroxytetradeca-8,10,12-trienoylcarnitine is an acylcarnitine. The general role of acylcarnitines is to transport acyl-groups, organic acids and fatty acids, from the cytoplasm into the mitochondria so that they can be broken down to produce energy. As part of this process, 3-hydroxytetradeca-8,10,12-trienoic acid is first transported into the cell via the long-chain fatty acid transport protein 1 (FATP1). Once inside the cell it undergoes a reaction to form an acyl-CoA derivative called 3-hydroxytetradeca-8,10,12-trienoyl-CoA. This reaction is facilitated by the long-chain fatty-acid CoA ligase 1 protein, which adds a CoA moiety to appropriate acyl groups. Many acyl-CoA groups will then further react with other zwitterionic compounds such as carnitine (to form acylcarnitines) and amino acids (to form acyl amides). The carnitine needed to form acylcarnitines inside the cell is transported into the cell by the organic cation/carnitine transporter 2. In forming an acylcarnitine derivative, 3-hydroxytetradeca-8,10,12-trienoyl-CoA reacts with L-carnitine to form 3-hydroxytetradeca-8,10,12-trienoylcarnitine. This reaction is catalyzed by carnitine O-palmitoyltransferase. This enzyme resides in the mitochondrial outer membrane. While this reaction takes place, the 3-hydroxytetradeca-8,10,12-trienoylcarnitine is moved into the mitochondrial intermembrane space. Following the reaction, the newly synthesized acylcarnitine is transported into the mitochondrial matrix by a mitochondrial carnitine/acylcarnitine carrier protein found in the mitochondrial inner membrane. Once in the matrix, 3-hydroxytetradeca-8,10,12-trienoylcarnitine can react with the carnitine O-palmitoyltransferase 2 enzyme found in the mitochondrial inner membrane to once again form 3-hydroxytetradeca-8,10,12-trienoyl-CoA and L-carnitine. 3-Hydroxytetradeca-8,10,12-trienoyl-CoA then enters into the mitochondrial beta-oxidation pathway to form aceytl-CoA. Acetyl-CoA can go on to enter the TCA cycle, or it can react with L-carnitine to form L-acetylcarnitine in a reaction catalyzed by Carnitine O-acetyltransferase. This reaction can occur in both directions, and L-acetylcarnitine and CoA can react to form acetyl-CoA and L-carnitine in certain circumstances. Finally, acetyl-CoA in the cytosol can be catalyzed by acetyl-CoA carboxylase 1 to form malonyl-CoA, which inhibits the action of carnitine O-palmitoyltransferase 1, thereby preventing 3-hydroxytetradeca-8,10,12-trienoylcarnitine from forming and thereby preventing it from being transported into the mitochondria.

Reactions among these elements:
1. Malonyl-CoA => Acetyl-CoA + Carbon dioxide; enzyme: Malonyl-CoA decarboxylase, mitochondrial (MLYCD)
2. Acetyl-CoA + L-Carnitine <=> L-Acetylcarnitine + Coenzyme A; enzyme: Carnitine O-acetyltransferase (CRAT)
3. L-Acetylcarnitine + L-Carnitine => Acetyl-CoA + Coenzyme A; enzyme: Carnitine O-acetyltransferase (CRAT)
4. Acetyl-CoA => Malonyl-CoA; enzyme: Acetyl-CoA carboxylase 1 (ACACA)

Proteins:
Carnitine O-palmitoyltransferase 1, liver isoform (CPT1A, P50416); Long-chain fatty acid transport protein 1 (SLC27A1, Q6PCB7); Mitochondrial carnitine/acylcarnitine carrier protein (SLC25A20, O43772); Long-chain-fatty-acid--CoA ligase 1 (ACSL1, P33121); Acetyl-CoA carboxylase 1 (ACACA, Q13085); Malonyl-CoA decarboxylase, mitochondrial (MLYCD, O95822); Carnitine O-palmitoyltransferase 2, mitochondrial (CPT2, P23786); Carnitine O-acetyltransferase (CRAT, P43155); Transporter

Genes in the diagram:
SLC22A5

Compounds and other labels in the diagram:
Acetyl-CoA; Adenosine monophosphate; Adenosine triphosphate; Biotin; Carbon dioxide; Coenzyme A; Fatty Acids; L-Acetylcarnitine; L-Carnitine; Magnesium; Malonyl-CoA; Manganese; Pyrophosphate

References:
PMID 1607358, PMID 8584017, PMID 14702039, PMID 12189492, PMID 7892212